Starch and sucrose metabolism in Luteibacter rhizovicinus DSM 16549
Subsystem of EMBL GEMs Luteibacter rhizovicinus DSM 16549, a genome-scale metabolic model of Luteibacter rhizovicinus DSM 16549. It holds 3 reactions and 2 genes.
The model file names no subsystems; reactions are grouped by the subsystem or pathway that their identifiers have in BiGG, VMH, KEGG or MetaCyc, so a group may be only a fragment of its pathway.

reaction | equation | compartment | EC | gene rule | PMID
BGLA: Beta-glucosidase | H2O + Cellobiose => 2 D-Glucose | cytosol | 3.2.1.74 | WP_046968407.1 | -
FFSD1r: Beta-fructofuranosidase | H2O + Alpha,alpha'-Trehalose 6-phosphate => D-Fructose + D-Glucose 6-phosphate | cytosol | - | - | -
MALT: Alpha glucosidase | H2O + Maltose => 2 D-Glucose | cytosol | 3.2.1.20 | WP_046966702.1 | -